Fatty acid elongation - Enhydra lutris kenyoni (northern sea otter)
KEGG pathway elk00062
Organism: Enhydra lutris kenyoni (northern sea otter) (Eukaryotes > Animals > Mammals > Carnivora)
The steps and any description are KEGG's general ones. This genome's genes are matched to them by orthology.
Class: Metabolism > Lipid metabolism

Fatty acid elongation in mitochondria (module M00085, complete in this genome)
1) Acyl-CoA + Acetyl-CoA => 3-Oxoacyl-CoA. Acyl-CoA + Acetyl-CoA <=> CoA + 3-Oxoacyl-CoA (R00391, EC 2.3.1.16). Catalysed by acetyl-CoA acyltransferase 2: 111142457; acetyl-CoA acyltransferase: 111154153.
2) 3-Oxoacyl-CoA <=> (3S)-3-Hydroxyacyl-CoA. (3S)-3-Hydroxyacyl-CoA + NAD+ <=> 3-Oxoacyl-CoA + NADH + H+ (R01778, EC 1.1.1.211, 1.1.1.35). Catalysed by 3-hydroxyacyl-CoA dehydrogenase: 111154677; enoyl-CoA hydratase / long-chain 3-hydroxyacyl-CoA dehydrogenase: 111154088.
3) (3S)-3-Hydroxyacyl-CoA <=> trans-2,3-Dehydroacyl-CoA. (3S)-3-Hydroxyacyl-CoA <=> trans-2,3-Dehydroacyl-CoA + H2O (R02685, EC 4.2.1.17). Catalysed by enoyl-CoA hydratase: 111145284, 111145366; enoyl-CoA hydratase / long-chain 3-hydroxyacyl-CoA dehydrogenase: 111154088.
4) trans-2,3-Dehydroacyl-CoA => Acyl-CoA. Acyl-CoA + NADP+ <=> trans-2,3-Dehydroacyl-CoA + NADPH + H+ (R07162, EC 1.3.1.38). Catalysed by mitochondrial enoyl-[acyl-carrier protein] reductase / trans-2-enoyl-CoA reductase: 111143426.
5) From the substrate of step 1: Butanoyl-CoA + Acetyl-CoA => 3-Oxohexanoyl-CoA. Acetyl-CoA + Butanoyl-CoA <=> CoA + 3-Oxohexanoyl-CoA (R01177, EC 2.3.1.16). Catalysed by acetyl-CoA acyltransferase 2: 111142457; acetyl-CoA acyltransferase: 111154153.
6) 3-Oxohexanoyl-CoA <=> (S)-Hydroxyhexanoyl-CoA. (S)-Hydroxyhexanoyl-CoA + NAD+ <=> 3-Oxohexanoyl-CoA + NADH + H+ (R04748, EC 1.1.1.211, 1.1.1.35). Catalysed by 3-hydroxyacyl-CoA dehydrogenase: 111154677; enoyl-CoA hydratase / long-chain 3-hydroxyacyl-CoA dehydrogenase: 111154088.
7) (S)-Hydroxyhexanoyl-CoA <=> trans-Hex-2-enoyl-CoA. (S)-Hydroxyhexanoyl-CoA <=> trans-Hex-2-enoyl-CoA + H2O (R04749, EC 4.2.1.17). Catalysed by enoyl-CoA hydratase: 111145284, 111145366; enoyl-CoA hydratase / long-chain 3-hydroxyacyl-CoA dehydrogenase: 111154088.
8) trans-Hex-2-enoyl-CoA => Hexanoyl-CoA. trans-Hex-2-enoyl-CoA + NADPH + H+ <=> Hexanoyl-CoA + NADP+ (R06985, EC 1.3.1.38). Catalysed by mitochondrial enoyl-[acyl-carrier protein] reductase / trans-2-enoyl-CoA reductase: 111143426.
9) Hexanoyl-CoA + Acetyl-CoA => 3-Oxooctanoyl-CoA. Hexanoyl-CoA + Acetyl-CoA <=> CoA + 3-Oxooctanoyl-CoA (R04747, EC 2.3.1.16). Catalysed by acetyl-CoA acyltransferase 2: 111142457; acetyl-CoA acyltransferase: 111154153.
10) 3-Oxooctanoyl-CoA <=> (S)-3-Hydroxyoctanoyl-CoA. (S)-3-Hydroxyoctanoyl-CoA + NAD+ <=> 3-Oxooctanoyl-CoA + NADH + H+ (R04745, EC 1.1.1.211, 1.1.1.35). Catalysed by 3-hydroxyacyl-CoA dehydrogenase: 111154677; enoyl-CoA hydratase / long-chain 3-hydroxyacyl-CoA dehydrogenase: 111154088.
11) (S)-3-Hydroxyoctanoyl-CoA <=> trans-Oct-2-enoyl-CoA. (S)-3-Hydroxyoctanoyl-CoA <=> trans-Oct-2-enoyl-CoA + H2O (R04746, EC 4.2.1.17). Catalysed by enoyl-CoA hydratase: 111145284, 111145366; enoyl-CoA hydratase / long-chain 3-hydroxyacyl-CoA dehydrogenase: 111154088.
12) trans-Oct-2-enoyl-CoA => Octanoyl-CoA. Octanoyl-CoA + NADP+ <=> trans-Oct-2-enoyl-CoA + NADPH + H+ (R03776, EC 1.3.1.38). Catalysed by mitochondrial enoyl-[acyl-carrier protein] reductase / trans-2-enoyl-CoA reductase: 111143426.
13) Octanoyl-CoA + Acetyl-CoA => 3-Oxodecanoyl-CoA. Octanoyl-CoA + Acetyl-CoA <=> CoA + 3-Oxodecanoyl-CoA (R03778, EC 2.3.1.16). Catalysed by acetyl-CoA acyltransferase 2: 111142457; acetyl-CoA acyltransferase: 111154153.
14) 3-Oxodecanoyl-CoA <=> (S)-Hydroxydecanoyl-CoA. (S)-Hydroxydecanoyl-CoA + NAD+ <=> 3-Oxodecanoyl-CoA + NADH + H+ (R04743, EC 1.1.1.211, 1.1.1.35). Catalysed by 3-hydroxyacyl-CoA dehydrogenase: 111154677; enoyl-CoA hydratase / long-chain 3-hydroxyacyl-CoA dehydrogenase: 111154088.
15) (S)-Hydroxydecanoyl-CoA <=> trans-Dec-2-enoyl-CoA. (S)-Hydroxydecanoyl-CoA <=> trans-Dec-2-enoyl-CoA + H2O (R04744, EC 4.2.1.17). Catalysed by enoyl-CoA hydratase: 111145284, 111145366; enoyl-CoA hydratase / long-chain 3-hydroxyacyl-CoA dehydrogenase: 111154088.
16) trans-Dec-2-enoyl-CoA => Decanoyl-CoA. Decanoyl-CoA + NADP+ <=> trans-Dec-2-enoyl-CoA + NADPH + H+ (R04753, EC 1.3.1.38). Catalysed by mitochondrial enoyl-[acyl-carrier protein] reductase / trans-2-enoyl-CoA reductase: 111143426.
17) Decanoyl-CoA + Acetyl-CoA => 3-Oxododecanoyl-CoA. Decanoyl-CoA + Acetyl-CoA <=> CoA + 3-Oxododecanoyl-CoA (R04742, EC 2.3.1.16). Catalysed by acetyl-CoA acyltransferase 2: 111142457; acetyl-CoA acyltransferase: 111154153.
18) 3-Oxododecanoyl-CoA <=> (S)-3-Hydroxydodecanoyl-CoA. (S)-3-Hydroxydodecanoyl-CoA + NAD+ <=> 3-Oxododecanoyl-CoA + NADH + H+ (R04741, EC 1.1.1.211, 1.1.1.35). Catalysed by 3-hydroxyacyl-CoA dehydrogenase: 111154677; enoyl-CoA hydratase / long-chain 3-hydroxyacyl-CoA dehydrogenase: 111154088.
19) (S)-3-Hydroxydodecanoyl-CoA <=> 2-trans-Dodecenoyl-CoA. (S)-3-Hydroxydodecanoyl-CoA <=> 2-trans-Dodecenoyl-CoA + H2O (R04170, EC 4.2.1.17). Catalysed by enoyl-CoA hydratase: 111145284, 111145366; enoyl-CoA hydratase / long-chain 3-hydroxyacyl-CoA dehydrogenase: 111154088.
20) 2-trans-Dodecenoyl-CoA => Lauroyl-CoA. Lauroyl-CoA + NADP+ <=> 2-trans-Dodecenoyl-CoA + NADPH + H+ (R03856, EC 1.3.1.38). Catalysed by mitochondrial enoyl-[acyl-carrier protein] reductase / trans-2-enoyl-CoA reductase: 111143426.
21) Lauroyl-CoA + Acetyl-CoA => 3-Oxotetradecanoyl-CoA. Lauroyl-CoA + Acetyl-CoA <=> CoA + 3-Oxotetradecanoyl-CoA (R03858, EC 2.3.1.16). Catalysed by acetyl-CoA acyltransferase 2: 111142457; acetyl-CoA acyltransferase: 111154153.
22) 3-Oxotetradecanoyl-CoA <=> (S)-3-Hydroxytetradecanoyl-CoA. (S)-3-Hydroxytetradecanoyl-CoA + NAD+ <=> 3-Oxotetradecanoyl-CoA + NADH (R04739, EC 1.1.1.211, 1.1.1.35). Catalysed by 3-hydroxyacyl-CoA dehydrogenase: 111154677; enoyl-CoA hydratase / long-chain 3-hydroxyacyl-CoA dehydrogenase: 111154088.
23) (S)-3-Hydroxytetradecanoyl-CoA <=> trans-Tetradec-2-enoyl-CoA. (S)-3-Hydroxytetradecanoyl-CoA <=> trans-Tetradec-2-enoyl-CoA + H2O (R04740, EC 4.2.1.17). Catalysed by enoyl-CoA hydratase: 111145284, 111145366; enoyl-CoA hydratase / long-chain 3-hydroxyacyl-CoA dehydrogenase: 111154088.
24) trans-Tetradec-2-enoyl-CoA => Tetradecanoyl-CoA. Tetradecanoyl-CoA + NADP+ <=> trans-Tetradec-2-enoyl-CoA + NADPH + H+ (R03989, EC 1.3.1.38). Catalysed by mitochondrial enoyl-[acyl-carrier protein] reductase / trans-2-enoyl-CoA reductase: 111143426.
25) Tetradecanoyl-CoA + Acetyl-CoA => 3-Oxopalmitoyl-CoA. Tetradecanoyl-CoA + Acetyl-CoA <=> CoA + 3-Oxopalmitoyl-CoA (R03991, EC 2.3.1.16). Catalysed by acetyl-CoA acyltransferase 2: 111142457; acetyl-CoA acyltransferase: 111154153.
26) 3-Oxopalmitoyl-CoA <=> (S)-3-Hydroxyhexadecanoyl-CoA. (S)-3-Hydroxyhexadecanoyl-CoA + NAD+ <=> 3-Oxopalmitoyl-CoA + NADH + H+ (R04737, EC 1.1.1.211, 1.1.1.35). Catalysed by 3-hydroxyacyl-CoA dehydrogenase: 111154677; enoyl-CoA hydratase / long-chain 3-hydroxyacyl-CoA dehydrogenase: 111154088.
27) (S)-3-Hydroxyhexadecanoyl-CoA <=> trans-Hexadec-2-enoyl-CoA. (S)-3-Hydroxyhexadecanoyl-CoA <=> trans-Hexadec-2-enoyl-CoA + H2O (R04738, EC 4.2.1.17). Catalysed by enoyl-CoA hydratase: 111145284, 111145366; enoyl-CoA hydratase / long-chain 3-hydroxyacyl-CoA dehydrogenase: 111154088.
28) trans-Hexadec-2-enoyl-CoA => Palmitoyl-CoA. Palmitoyl-CoA + NADP+ <=> trans-Hexadec-2-enoyl-CoA + NADPH + H+ (R01278, EC 1.3.1.38). Catalysed by mitochondrial enoyl-[acyl-carrier protein] reductase / trans-2-enoyl-CoA reductase: 111143426.

Further reactions
* Palmitoyl-CoA => Hexadecanoic acid. Palmitoyl-CoA + H2O <=> CoA + Hexadecanoic acid (R01274, EC 3.1.2.2, 3.1.2.22). Catalysed by acyl-coenzyme A thioesterase 1/2/4: 111140503; palmitoyl-protein thioesterase: 111143013; acyl-coenzyme A thioesterase 7: 111154684.
* Malonyl-CoA + Very-long-chain acyl-CoA => Very-long-chain 3-oxoacyl-CoA. Very-long-chain acyl-CoA + Malonyl-CoA <=> Very-long-chain 3-oxoacyl-CoA + CO2 + CoA (R10825, EC 2.3.1.199). Catalysed by elongation of very long chain fatty acids protein 6: ELOVL6 (111155573); elongation of very long chain fatty acids protein 2: ELOVL2 (111156730); elongation of very long chain fatty acids protein 5: ELOVL5 (111152367); elongation of very long chain fatty acids protein 1: ELOVL1 (111143031); elongation of very long chain fatty acids protein 3: ELOVL3 (111145439); elongation of very long chain fatty acids protein 4: ELOVL4 (111147687); elongation of very long chain fatty acids protein 7: ELOVL7 (111156963).
* Very-long-chain 3-oxoacyl-CoA => Very-long-chain (3R)-3-hydroxyacyl-CoA. Very-long-chain (3R)-3-hydroxyacyl-CoA + NADP+ <=> Very-long-chain 3-oxoacyl-CoA + NADPH + H+ (R10826, EC 1.1.1.330). Catalysed by 17beta-estradiol 17-dehydrogenase / very-long-chain 3-oxoacyl-CoA reductase: 111149694.
* Very-long-chain (3R)-3-hydroxyacyl-CoA => Very-long-chain trans-2,3-dehydroacyl-CoA. Very-long-chain (3R)-3-hydroxyacyl-CoA <=> Very-long-chain trans-2,3-dehydroacyl-CoA + H2O (R10827, EC 4.2.1.134). Catalysed by very-long-chain (3R)-3-hydroxyacyl-CoA dehydratase: 111153279, 111155146, 111155584, 111156576.
* Very-long-chain trans-2,3-dehydroacyl-CoA => Long-chain acyl-CoA. Very-long-chain acyl-CoA + NADP+ <=> Very-long-chain trans-2,3-dehydroacyl-CoA + NADPH + H+ (R10828, EC 1.3.1.93). Catalysed by very-long-chain enoyl-CoA reductase: 111162454.
* Long-chain acyl-CoA => Long-chain fatty acid. Long-chain acyl-CoA + H2O <=> Long-chain fatty acid + CoA (R09450, EC 3.1.2.2). Catalysed by acyl-coenzyme A thioesterase 1/2/4: 111140503; acyl-coenzyme A thioesterase THEM4: 111162045; acyl-coenzyme A thioesterase 7: 111154684; acyl-coenzyme A thioesterase THEM5: 111161966; acyl-coenzyme A thioesterase MBLAC2: MBLAC2 (111148300).

Modules complete in this genome
* Fatty acid elongation in endoplasmic reticulum (M00415)
* Fatty acid elongation in mitochondria (M00085)
